Disease: infantile hypotonia with psychomotor retardation and characteristic facies-3
Species: Mus musculus
Database: Rat Genome Database disease ontology annotations
Description: An autosomal recessive intellectual developmental disorder characterized by very poor, if any, psychomotor development, poor speech, inability to walk independently and onset at birth or in early infancy that has material basis in homozygous or compound heterozygous mutation in the TBCK gene on chromosome 4q24.
Identifier: DOID:0060935
Synonyms: IHPRF3; SYNDROMIC INFANTILE ENCEPHALOPATHY; TBCK-RELATED CONDITION; TBCK-RELATED DISORDERS; TBCK-related intellectual disability syndrome
Parent terms: is a autosomal recessive intellectual developmental disorder; is a Infantile Hypotonia with Psychomotor Retardation and Characteristic Facies
Evidence codes: ISO sequence orthology

Genes annotated directly (1):
- Tbck (TBC1 domain containing kinase): ISO from OMIM; ISO from ClinVar PMID:16199547
